Urate degradation in Streptomyces spinoverrucosus

Class: Purine metabolism. Proteins placed by automatic annotation (unreviewed entries).

Sub-pathway: (S)-allantoin from urate
Step 1 of 3: factor independent urate hydroxylase (EC 1.7.3.3). Genes: SSP24_12270 (A0A4Y3V8N4)
  urate + O2 + H2O = 5-hydroxyisourate + H2O2 [RHEA:21368]
